MapMan bin: Plant organogenesis > flower formation > floral transition regulation > FRI-C transcription effector complex > scaffold component *(FRIGIDA)
Species: Solanum tuberosum
Database: MapMan bin assignment (Mercator4 v7, UniTato)
Identifier: 29.5.3.2.1
Parent bin: Plant organogenesis > flower formation > floral transition regulation > FRI-C transcription effector complex

Genes assigned to this bin (5):
- Sotub03g031370
- Soltu.DM.12G011280
- Sotub12g021300
- LOC102589537 (protein FRIGIDA-like)
- Soltu.DM.03G032150
